Secondary Metabolites: Enterobacterial Common Antigen Biosynthesis (SMP0449102)

Organism: Raoultella planticola ATCC 33531
Category: Metabolite Pathway / Metabolic
Propagated by homology from SMP0000975

Description
The biosynthesis of a enterobacterial common antigen can begin with a di-trans,octa-cis-undecaprenyl phosphate interacts with a Uridine diphosphate-N-acetylglucosamine through undecaprenyl-phosphate α-N-acetylglucosaminyl transferase resulting in a N-acetyl-α-D-glucosaminyl-diphospho-ditrans,octacis-undecaprenol and a Uridine 5'-monophosphate. The N-acetyl-α-D-glucosaminyl-diphospho-ditrans,octacis-undecaprenol then reacts with an UDP-ManNAcA from the Amino sugar and nucleotide sugar metabolism pathway. This reaction is metabolized by a UDP-N-acetyl-D-mannosaminuronic acid transferase resulting in a uridine 5' diphosphate, a hydrogen ion and a Undecaprenyl N-acetyl-glucosaminyl-N-acetyl-mannosaminuronate-4-acetamido-4,6-dideoxy-D-galactose pyrophosphate. Glucose 1 phosphate can be metabolize by interacting with a hydrogen ion and a thymidine 5-triphosphate by either reacting with a dTDP-glucose pyrophosphorylase or a dTDP-glucose pyrophosphorylase 2 resulting in the release of a pyrophosphate and a dTDP-D-glucose. The latter compound is then dehydrated through an dTDP-glucose 4,6-dehydratase 2 resulting in water and dTDP-4-dehydro-6-deoxy-D-glucose. The latter compound interacts with L-glutamic acid through a dTDP-4-dehydro-6-deoxy-D-glucose transaminase resulting in the release of oxoglutaric acid and dTDP-thomosamine. The latter compound interacts with acetyl-coa through a dTDP-fucosamine acetyltransferase resulting in a Coenzyme A, a hydrogen Ion and a TDP-Fuc4NAc. Undecaprenyl N-acetyl-glucosaminyl-N-acetyl-mannosaminuronate-4-acetamido-4,6-dideoxy-D-galactose pyrophosphate then interacts with a TDP--Fuc4NAc through a 4-acetamido-4,6-dideoxy-D-galactose transferase resulting in a hydrogen ion, a dTDP and a Undecaprenyl N-acetyl-glucosaminyl-N-acetyl-mannosaminuronate-4-acetamido-4,6-dideoxy-D-galactose pyrophosphate. This compound is then transported through a protein wzxE into the periplasmic space so that it can be incorporated into the outer membrane.

Compounds and other labels in the diagram
Acetyl-CoA; Coenzyme A; di-trans,octa-cis-undecaprenyl phosphate; dTDP-4-dehydro-6-deoxy-D-glucose; dTDP-D-glucose;  dTDP-thomosamine; Glucose 1-phosphate; Hydrogen Ion; L-Glutamic acid; Magnesium; N-acetyl-α-D-glucosaminyl-diphospho-ditrans,octacis-undecaprenol; NAD; Oxoglutaric acid; Phosphate; Pyridoxal 5'-phosphate; Pyrophosphate; TDP-Fuc4NAc; Thymidine 5'-triphosphate; UDP-ManNAcA; Undecaprenyl N-acetyl-glucosaminyl-N-acetyl-mannosaminuronate-4-acetamido-4,6-dideoxy-D-galactose pyrophosphate; Undecaprenyl N-acetyl-glucosaminyl-N-acetyl-mannosaminuronate pyrophosphate; Uridine 5'-diphosphate; Uridine 5'-monophosphate; Uridine diphosphate-N-acetylglucosamine; Water